9627 (GEMsforTrophicLevels): Transport reactions (part 19 of 20)
Organism: Vulpes vulpes
4157 reactions and 602 genes.

reaction | equation | compartment | EC | gene rule | PMID
HMR_6263 | prostaglandin C1 [cytosol] ⇌ prostaglandin C1 [extracellular] | several | - | SLC22A10 | 12883891, 12856180, 11023036, 1554704, 18021224, 4553030, 793184, 8725559, 8781017, 12739169
HMR_6264 | prostaglandin C2 [cytosol] ⇌ prostaglandin C2 [extracellular] | several | - | SLC22A10 | 12883891, 12856180, 11023036, 1554704, 18021224, 4553030, 793184, 8725559, 8781017, 12739169
HMR_6265 | prostaglandin D1 [cytosol] ⇌ prostaglandin D1 [extracellular] | several | - | SLC22A10 | 12883891, 12856180, 11023036, 1554704, 18021224, 4553030, 793184, 8725559, 8781017, 12739169
HMR_6267 | prostaglandin D3 [cytosol] ⇌ prostaglandin D3 [extracellular] | several | - | SLC22A10 | 12883891, 12856180, 11023036, 1554704, 18021224, 4553030, 793184, 8725559, 8781017, 12739169
HMR_6354 | deoxyinosine [extracellular] + Na+ [extracellular] → deoxyinosine [cytosol] + Na+ [cytosol] | several | - | SLC28A3 | 12856181, 10772724
HMR_6369 | deoxyinosine [cytosol] → deoxyinosine [extracellular] | several | - | SLC29A2 or SLC29A1 | 12838422, 12006583, 14747464, 16595656, 17187757, 17279066, 7479738
HMR_6365: HMR 6365 | deoxyinosine [extracellular] + 2 Na+ [extracellular] → deoxyinosine [cytosol] + 2 Na+ [cytosol] | several | - | SLC28A3 | 12856181
HMR_6359: HMR 6359 | deoxyguanosine [extracellular] + 2 Na+ [extracellular] → deoxyguanosine [cytosol] + 2 Na+ [cytosol] | several | - | SLC28A3 | 12856181
HMR_6366 | deoxyguanosine [cytosol] ⇌ deoxyguanosine [extracellular] | several | - | SLC29A2 or SLC29A1 | 12838422, 12006583, 14747464, 16595656, 17187757, 17279066, 7479738
HMR_4997 | deoxyguanosine [cytosol] → deoxyguanosine [mitochondria] | several | - | SLC29A2 or SLC29A1 | 12006583, 16595656, 17187757, 3566277
HMR_6392 | ATP [cytosol] + H2O [cytosol] + sulfotaurolithocholate [cytosol] → ADP [cytosol] + H+ [cytosol] + Pi [cytosol] + sulfotaurolithocholate [extracellular] | several | - | ABCC1 | 17404808
HMR_9621: HMR 9621 | Na+ [extracellular] + sulfotaurolithocholate [extracellular] → Na+ [cytosol] + sulfotaurolithocholate [cytosol] | several | - | SLC10A6 | -
HMR_6991 | nitrite [cytosol] ⇌ nitrite [extracellular] | several | - | - | -
NO2te: Nitrite Dioxide Transport, Assumed Diffusion | H+ [extracellular] + nitrite [extracellular] ⇌ H+ [cytosol] + nitrite [cytosol] | several | - | - | -
HMR_7633 | 2 ATP [cytosol] + 2 H2O [cytosol] + 3 histamine [cytosol] → 2 ADP [cytosol] + 2 H+ [cytosol] + 3 histamine [extracellular] + 2 Pi [cytosol] | several | - | SLC18A2 or SLC18A1 | -
HMR_7639 | D-aspartate [extracellular] + H+ [extracellular] + K+ [cytosol] + 3 Na+ [extracellular] → D-aspartate [cytosol] + H+ [cytosol] + K+ [extracellular] + 3 Na+ [cytosol] | several | - | SLC1A7 or SLC1A2 or SLC1A1 or SLC1A3 or SLC1A6 | -
HMR_7640 | D-aspartate [cytosol] ⇌ D-aspartate [peroxisome] | several | - | - | -
ASPDTDe: D-Aspartate Transport, Extracellular | D-aspartate [cytosol] ⇌ D-aspartate [extracellular] | several | - | - | -
HMR_7666 | biotin [extracellular] + H+ [extracellular] → biotin [cytosol] + H+ [cytosol] | several | - | ENSVVUG00000014487 or LOC112907944 or ENSVVUG00000015995 | -
HMR_7665 | biotin [cytosol] ⇌ biotin [nucleus] | several | - | - | -
BTNt2m: Biotin Reversible Transport via Proton Symport, Mitochondria | biotin [cytosol] + H+ [cytosol] ⇌ H+ [mitochondria] + biotin [mitochondria] | several | 3.5.1.12 | ENSVVUG00000014487 or LOC112907944 or ENSVVUG00000015995 | 12949353, 15121743, 16011464
BTNTe: Release of Biotin Across the Basolatral Membrane | biotin [cytosol] → biotin [extracellular] | several | - | - | 1953660, 21749321
HMR_7667 | ATP [cytosol] + biotin [extracellular] + H2O [cytosol] + 2 Na+ [extracellular] → ADP [cytosol] + biotin [cytosol] + H+ [cytosol] + 2 Na+ [cytosol] + Pi [cytosol] | several | - | SLC5A6 | -
HMR_9609: HMR 9609 | biotin [extracellular] + 2 Na+ [extracellular] → biotin [cytosol] + 2 Na+ [cytosol] | several | - | SLC5A6 | -
BTNt3i: Biotin Transport via Sodium Symport | ATP [cytosol] + biotin [extracellular] + H2O [cytosol] + Na+ [extracellular] → ADP [cytosol] + biotin [cytosol] + H+ [cytosol] + Na+ [cytosol] + Pi [cytosol] | several | - | SLC5A6 | 10329687, 10334869, 12646417, 15561972, 9516450
BTNt4i: Biotin Uptake (Antiport) | biotin [extracellular] + H+ [cytosol] → biotin [cytosol] + H+ [extracellular] | several | - | SLC19A3 or ENSVVUG00000025748 | 14770311, 15623830
HMR_8015 | vitamin D3 [cytosol] → vitamin D3 [extracellular] | several | - | - | -
HMR_8364 | acetone [extracellular] + H+ [extracellular] → acetone [cytosol] + H+ [cytosol] | several | - | SLC16A3 or ENSVVUG00000014487 or SLC16A7 or LOC112907944 or ENSVVUG00000015995 | -
HMR_8365 | acetone [cytosol] + H+ [inner mitochondria] → acetone [mitochondria] + H+ [mitochondria] | several | - | ENSVVUG00000014487 or LOC112907944 or ENSVVUG00000015995 | -
r0927: Free Diffusion | acetone [mitochondria] → acetone [extracellular] | several | - | - | 4358819
HMR_8922 | 2 ATP [cytosol] + 2 H2O [cytosol] + 3 L-metanephrine [cytosol] → 2 ADP [cytosol] + 2 H+ [cytosol] + 3 L-metanephrine [extracellular] + 2 Pi [cytosol] | several | - | - | -
MEPIt: Transport of Metanephrine | L-metanephrine [extracellular] ⇌ L-metanephrine [cytosol] | several | - | - | 24870542
MEPIVESSte: Metanephrine Secretion via Secretory Vesicle (ATP Driven) | ATP [cytosol] + H2O [cytosol] + L-metanephrine [cytosol] → ADP [cytosol] + H+ [cytosol] + L-metanephrine [extracellular] + Pi [cytosol] | several | 1.1.1.37 | - | -
HMR_8923 | ATP [cytosol] + H2O [cytosol] + phylloquinone [extracellular] → ADP [cytosol] + H+ [cytosol] + phylloquinone [cytosol] + Pi [cytosol] | several | - | - | -
VITKtl: Transport of Vitamin K into Lymph | phylloquinone [cytosol] → phylloquinone [extracellular] | several | - | - | 18841274
HMR_8929 | D-proline [extracellular] + H+ [extracellular] → D-proline [cytosol] + H+ [cytosol] | several | - | SLC36A1 | -
HMR_8928 | D-proline [cytosol] + H+ [cytosol] ⇌ D-proline [lysosome] + H+ [lysosome] | several | - | SLC36A1 | -
PRO_Dtde: D-Proline Transport, Extracellular | D-proline [cytosol] ⇌ D-proline [extracellular] | several | - | - | -
HMR_9178: HMR 9178 | etiocholanolone [cytosol] ⇌ etiocholanolone [extracellular] | several | - | - | -
HMR_9180: HMR 9180 | D-ornithine [cytosol] ⇌ D-ornithine [extracellular] | several | - | - | -
ORN_Dte: Transport of Ornithine, Extracellular Space | D-ornithine [cytosol] + H+ [extracellular] ⇌ D-ornithine [extracellular] + H+ [cytosol] | several | - | - | 12807890
HMR_9195 | creatinine [cytosol] ⇌ creatinine [extracellular] | several | - | SLC22A2 | -
HMR_9619: HMR 9619 | creatinine [extracellular] + H+ [extracellular] → creatinine [cytosol] + H+ [cytosol] | several | - | SLC47A2 or LOC112924940 | -
HMR_2116 | vitamin D3 [cytosol] + H+ [inner mitochondria] → H+ [mitochondria] + vitamin D3 [mitochondria] | several | - | FOSL1 | -
VITD3tm: Vitamin D3 Transport from Mitochondria | vitamin D3 [mitochondria] → vitamin D3 [cytosol] | several | - | - | -
VITD3tm3: Vitamin D3 Transport in Mitochondria | vitamin D3 [cytosol] → vitamin D3 [mitochondria] | several | - | - | -
HMR_2127: HMR 2127 | calcitriol [cytosol] ⇌ calcitriol [mitochondria] | several | - | - | -
HMR_2141 | calcitriol + H+ + NADPH + O2 → calcitetrol + H2O + NADP+ | mitochondria | 1.14.13.126 | CYP24A1 | -
HMR_4743 | 5-aminolevulinate [cytosol] ⇌ 5-aminolevulinate [mitochondria] | several | - | - | -
HMR_6332 | ATP [mitochondria] + dADP [cytosol] → ATP [cytosol] + dADP [mitochondria] | several | - | SLC25A19 | 14598172
HMR_7804 | dADP [mitochondria] + dCDP [cytosol] ⇌ dADP [cytosol] + dCDP [mitochondria] | several | - | SLC25A19 | -
HMR_6335 | ADP [mitochondria] + dADP [cytosol] → ADP [cytosol] + dADP [mitochondria] | several | - | SLC25A19 | 14598172
HMR_7806 | dADP [mitochondria] + dGDP [cytosol] ⇌ dADP [cytosol] + dGDP [mitochondria] | several | - | SLC25A19 | -
HMR_7812 | dADP [cytosol] + dUDP [mitochondria] ⇌ dADP [mitochondria] + dUDP [cytosol] | several | - | SLC25A19 | -
HMR_7820 | dADP [cytosol] + dTDP [mitochondria] ⇌ dADP [mitochondria] + dTDP [cytosol] | several | - | SLC25A19 | -
HMR_7831 | dADP [mitochondria] + dUTP [cytosol] → dADP [cytosol] + dUTP [mitochondria] | several | - | SLC25A19 | -
HMR_7838 | dADP [mitochondria] + dTTP [cytosol] → dADP [cytosol] + dTTP [mitochondria] | several | - | SLC25A19 | -
HMR_7844 | dADP [mitochondria] + dCTP [cytosol] → dADP [cytosol] + dCTP [mitochondria] | several | - | SLC25A19 | -
HMR_7847 | dADP [mitochondria] + dGTP [cytosol] → dADP [cytosol] + dGTP [mitochondria] | several | - | SLC25A19 | -
HMR_7854 | dADP [mitochondria] + dATP [cytosol] → dADP [cytosol] + dATP [mitochondria] | several | - | SLC25A19 | -
HMR_7808 | dTDP [cytosol] + dUDP [mitochondria] ⇌ dTDP [mitochondria] + dUDP [cytosol] | several | - | SLC25A19 | -
HMR_7818 | dGDP [cytosol] + dTDP [mitochondria] ⇌ dGDP [mitochondria] + dTDP [cytosol] | several | - | SLC25A19 | -
HMR_7810 | dGDP [cytosol] + dUDP [mitochondria] ⇌ dGDP [mitochondria] + dUDP [cytosol] | several | - | SLC25A19 | -
HMR_7824 | dCDP [mitochondria] + dGDP [cytosol] ⇌ dCDP [cytosol] + dGDP [mitochondria] | several | - | SLC25A19 | -
HMR_7814 | dCDP [cytosol] + dUDP [mitochondria] ⇌ dCDP [mitochondria] + dUDP [cytosol] | several | - | SLC25A19 | -
HMR_7822 | dCDP [cytosol] + dTDP [mitochondria] ⇌ dCDP [mitochondria] + dTDP [cytosol] | several | - | SLC25A19 | -
HMR_7830 | dATP [cytosol] + dCDP [mitochondria] → dATP [mitochondria] + dCDP [cytosol] | several | - | SLC25A19 | -
HMR_7825 | ADP [mitochondria] + dCDP [cytosol] → ADP [cytosol] + dCDP [mitochondria] | several | - | SLC25A19 | -
HMR_7832 | dCDP [mitochondria] + dUTP [cytosol] → dCDP [cytosol] + dUTP [mitochondria] | several | - | SLC25A19 | -
HMR_7826 | ATP [mitochondria] + dCDP [cytosol] → ATP [cytosol] + dCDP [mitochondria] | several | - | SLC25A19 | -
HMR_7840 | dCDP [mitochondria] + dTTP [cytosol] → dCDP [cytosol] + dTTP [mitochondria] | several | - | SLC25A19 | -
HMR_7841 | dCDP [mitochondria] + dCTP [cytosol] → dCDP [cytosol] + dCTP [mitochondria] | several | - | SLC25A19 | -
HMR_7852 | dCDP [mitochondria] + dGTP [cytosol] → dCDP [cytosol] + dGTP [mitochondria] | several | - | SLC25A19 | -
HMR_7815 | ATP [mitochondria] + dTDP [cytosol] → ATP [cytosol] + dTDP [mitochondria] | several | - | SLC25A19 | -
HMR_7827 | dTDP [mitochondria] + dUTP [cytosol] → dTDP [cytosol] + dUTP [mitochondria] | several | - | SLC25A19 | -
HMR_7816 | ADP [mitochondria] + dTDP [cytosol] → ADP [cytosol] + dTDP [mitochondria] | several | - | SLC25A19 | -
HMR_7836 | dTDP [mitochondria] + dTTP [cytosol] → dTDP [cytosol] + dTTP [mitochondria] | several | - | SLC25A19 | -
HMR_7856 | dTDP [cytosol] ⇌ dTDP [nucleus] | several | - | - | -
HMR_7848 | dATP [cytosol] + dTDP [mitochondria] → dATP [mitochondria] + dTDP [cytosol] | several | - | SLC25A19 | -
HMR_7850 | dGTP [cytosol] + dTDP [mitochondria] → dGTP [mitochondria] + dTDP [cytosol] | several | - | SLC25A19 | -
HMR_6334 | ATP [mitochondria] + dUDP [cytosol] → ATP [cytosol] + dUDP [mitochondria] | several | - | SLC25A19 | 14598172
HMR_7828 | dUDP [mitochondria] + dUTP [cytosol] → dUDP [cytosol] + dUTP [mitochondria] | several | - | SLC25A19 | -
HMR_6337 | ADP [mitochondria] + dUDP [cytosol] → ADP [cytosol] + dUDP [mitochondria] | several | - | SLC25A19 | 14598172
HMR_7835 | dTTP [cytosol] + dUDP [mitochondria] → dTTP [mitochondria] + dUDP [cytosol] | several | - | SLC25A19 | -
HMR_7858 | dUDP [cytosol] ⇌ dUDP [nucleus] | several | - | - | -
HMR_7839 | dATP [cytosol] + dUDP [mitochondria] → dATP [mitochondria] + dUDP [cytosol] | several | - | SLC25A19 | -
HMR_7842 | dCTP [cytosol] + dUDP [mitochondria] → dCTP [mitochondria] + dUDP [cytosol] | several | - | SLC25A19 | -
HMR_7849 | dGTP [cytosol] + dUDP [mitochondria] → dGTP [mitochondria] + dUDP [cytosol] | several | - | SLC25A19 | -
HMR_7829 | dGDP [mitochondria] + dUTP [cytosol] → dGDP [cytosol] + dUTP [mitochondria] | several | - | SLC25A19 | -
HMR_6333 | ATP [mitochondria] + dGDP [cytosol] → ATP [cytosol] + dGDP [mitochondria] | several | - | SLC25A19 | 14598172
HMR_7837 | dGDP [mitochondria] + dTTP [cytosol] → dGDP [cytosol] + dTTP [mitochondria] | several | - | SLC25A19 | -
HMR_6336 | ADP [mitochondria] + dGDP [cytosol] → ADP [cytosol] + dGDP [mitochondria] | several | - | SLC25A19 | 14598172
HMR_7843 | dCTP [cytosol] + dGDP [mitochondria] → dCTP [mitochondria] + dGDP [cytosol] | several | - | SLC25A19 | -
HMR_7851 | dGDP [mitochondria] + dGTP [cytosol] → dGDP [cytosol] + dGTP [mitochondria] | several | - | SLC25A19 | -
HMR_7853 | dATP [cytosol] + dGDP [mitochondria] → dATP [mitochondria] + dGDP [cytosol] | several | - | SLC25A19 | -
HMR_1104: HMR 1104 | leukotriene B4 [cytosol] ⇌ leukotriene B4 [peroxisome] | several | - | - | -
HMR_1286 | leukotriene E4 [cytosol] → leukotriene E4 [peroxisome] | several | - | - | -
HMR_9179: HMR 9179 | D-ornithine [cytosol] ⇌ D-ornithine [peroxisome] | several | - | - | -
ORN_Dtx: Transport of Ornithine, Peroxisomal | D-ornithine [peroxisome] + H+ [cytosol] ⇌ D-ornithine [cytosol] + H+ [peroxisome] | several | - | - | 12807890
HMR_1089 | leukotriene E4 [cytosol] ⇌ leukotriene E4 [nucleus] | several | - | - | -
HMR_1094 | leukotriene A4 [cytosol] ⇌ leukotriene A4 [nucleus] | several | - | - | -
HMR_5424 | N-acetylneuraminate [cytosol] ⇌ N-acetylneuraminate [nucleus] | several | - | - | -
HMR_8828 | PI pool [cytosol] ⇌ PI pool [nucleus] | several | - | - | -
HMR_8894 | GMP [cytosol] ⇌ GMP [nucleus] | several | - | - | -
HMR_7196 | H+ [cytosol] + N-acetylneuraminate [cytosol] ⇌ H+ [lysosome] + N-acetylneuraminate [lysosome] | several | - | SLC17A5 | -
HMR_7727: HMR 7727 | GMP [cytosol] ⇌ GMP [lysosome] | several | - | - | -
HMR_6577 | PI pool [cytosol] ⇌ PI pool [Golgi apparatus] | several | - | - | -
HMR_7331 | GMP [cytosol] ⇌ GMP [Golgi apparatus] | several | - | - | -
HMR_7733 | GDP-L-fucose [cytosol] + GMP [Golgi apparatus] ⇌ GDP-L-fucose [Golgi apparatus] + GMP [cytosol] | several | - | SLC35C1 | -
HMR_1316: Transport of Thromboxane B2 | thromboxane B2 [cytosol] ⇌ thromboxane B2 [endoplasmic reticulum] | several | - | - | -
HMR_1672 | 7alpha-hydroxycholest-4-en-3-one [cytosol] ⇌ 7alpha-hydroxycholest-4-en-3-one [endoplasmic reticulum] | several | - | - | 12543708
r1024: Active Transport | 7alpha-hydroxycholest-4-en-3-one [endoplasmic reticulum] + ATP [endoplasmic reticulum] + H2O [endoplasmic reticulum] → 7alpha-hydroxycholest-4-en-3-one [cytosol] + ADP [endoplasmic reticulum] + H+ [endoplasmic reticulum] + Pi [endoplasmic reticulum] | several | - | - | 12543708
XOL7AONEATP: Transport of 7Alpha-Hydroxycholest-4-En-3-One, Active Transport | 7alpha-hydroxycholest-4-en-3-one [cytosol] + ATP [cytosol] + H2O [cytosol] → ADP [cytosol] + H+ [cytosol] + Pi [cytosol] + 7alpha-hydroxycholest-4-en-3-one [extracellular] | several | - | ABCC3 or ENSVVUG00000011100 or ABCC11 or ABCB11 | 19498215
XOL7AONEt: Transport of 7Alpha-Hydroxycholest-4-En-3-One, Sodium Symport | 7alpha-hydroxycholest-4-en-3-one [cytosol] + Na+ [cytosol] ⇌ Na+ [extracellular] + 7alpha-hydroxycholest-4-en-3-one [extracellular] | several | - | SLC10A1 | 19498215
HMR_5203 | apoB100 [cytosol] → apoB100 [endoplasmic reticulum] | several | - | - | 12006608
HMR_5207 | apoC1 [cytosol] → apoC1 [endoplasmic reticulum] | several | - | - | 12006608
HMR_5209 | apoC2 [cytosol] → apoC2 [endoplasmic reticulum] | several | - | - | 12006608
HMR_5210 | apoC3 [cytosol] → apoC3 [endoplasmic reticulum] | several | - | - | 12006608
HMR_5211 | apoE [cytosol] → apoE [endoplasmic reticulum] | several | - | - | 12006608
HMR_8553 | LTD4 [cytosol] ⇌ LTD4 [endoplasmic reticulum] | several | - | - | -
HMR_8914 | leukotriene A4 [cytosol] ⇌ leukotriene A4 [endoplasmic reticulum] | several | - | - | -
HMR_8915 | leukotriene B4 [cytosol] ⇌ leukotriene B4 [endoplasmic reticulum] | several | - | - | -
HMR_9177: HMR 9177 | etiocholanolone [cytosol] ⇌ etiocholanolone [endoplasmic reticulum] | several | - | - | -
AHANDROSTANtr: Transport of 3Alpha-Hydroxy-5Beta-Androstan-17-One, Endoplasmatic Reticulum | ATP [cytosol] + etiocholanolone [endoplasmic reticulum] + H2O [cytosol] → ADP [cytosol] + etiocholanolone [cytosol] + H+ [cytosol] + Pi [cytosol] | several | - | - | 15290871
AHANDROSTANte: Transport of 3Alpha-Hydroxy-5Beta-Androstan-17-One, Extracellular | ATP [cytosol] + etiocholanolone [cytosol] + H2O [cytosol] → ADP [cytosol] + etiocholanolone [extracellular] + H+ [cytosol] + Pi [cytosol] | several | - | ABCB1 | 15290871
HISTAVESSEC: Histamine Secretion via Secretory Vesicle (ATP Driven) | ATP [cytosol] + H2O [cytosol] + histamine [cytosol] → ADP [cytosol] + H+ [cytosol] + histamine [extracellular] + Pi [cytosol] | several | 2.7.1.1 | SLC18A2 or SLC18A1 | 12827358, 15383652
PRISTCOAtx: Transport of Pristanoyl Coenzyme A, Peroxisomal | Pristanoyl Coenzyme A [peroxisome] ⇌ Pristanoyl Coenzyme A [cytosol] | several | - | - | -
PRISTCOAtcx: Transport of Pristanoylcoa from Cytosol to Peroxisomes. | ATP [cytosol] + H2O [cytosol] + Pristanoyl Coenzyme A [cytosol] → ADP [cytosol] + H+ [cytosol] + Pi [cytosol] + Pristanoyl Coenzyme A [peroxisome] | several | - | ABCD3 | 11356164
PS_HStg: Phosphatidylserine Scramblase | PS-LD pool [cytosol] ⇌ PS-LD pool [Golgi apparatus] | several | - | - | 10856717
PSFLIP: Phosphatidylserine Flippase | ATP [cytosol] + H2O [cytosol] + PS-LD pool [extracellular] → ADP [cytosol] + H+ [cytosol] + Pi [cytosol] + PS-LD pool [cytosol] | several | - | ATP8A1 or ATP10A | 10198212, 10856717, 11353404
PSFLIPm: Phosphatidylserine Flippase | ATP [cytosol] + H2O [cytosol] + PS-LD pool [cytosol] → ADP [cytosol] + H+ [cytosol] + Pi [cytosol] + PS-LD pool [mitochondria] | several | - | ATP8A1 or ATP10A | 10198212, 10856717, 11353404
PSt3: Transport of Phosphatidylserine | PS-LD pool [extracellular] ⇌ PS-LD pool [cytosol] | several | 2.7.8.8 | - | -
PSHSABCtc: Phosphatidylserine Transport by ABCa1 | ATP [cytosol] + H2O [cytosol] + PS-LD pool [cytosol] → ADP [cytosol] + H+ [cytosol] + Pi [cytosol] + PS-LD pool [extracellular] | several | - | ABCA1 | -
XOLEST2te: Cholesterol Ester Transporter | cholesterol-ester pool [extracellular] ⇌ cholesterol-ester pool [cytosol] | several | - | - | 12840657
XOLEST2HSTDle: Transport of Cholesterol Ester | cholesterol-ester pool [cytosol] → cholesterol-ester pool [extracellular] | several | - | - | -
CBLTDe: Release of B12 by SIMPle Diffusion | cobamide-coenzyme [cytosol] → cobamide-coenzyme [extracellular] | several | - | - | -
CBLtle: Transport of Adenosylcobalamin into the Intestine | cobamide-coenzyme [extracellular] → cobamide-coenzyme [cytosol] | several | - | CUBN and CBLIF | -
GLYPROPEPT1tc: Transport of Glycylproline by the Apical Pept1 Amino Acid Transporters | H+ [extracellular] + Glycylproline [extracellular] → H+ [cytosol] + Glycylproline [cytosol] | several | - | SLC15A1 | 7858848, 14965252, 14977407, 10330047
GLYPROt: Transport of Glycylproline | Glycylproline [cytosol] ⇌ Glycylproline [extracellular] | several | - | - | 24870542
LEULEUPEPT1tc: Transport of Leucylleucine by the Apical Pept1 Amino Acid Transporters | H+ [extracellular] + Leucylleucine [extracellular] → H+ [cytosol] + Leucylleucine [cytosol] | several | - | SLC15A1 | 7858848, 14965252, 14977407, 10330047
LEULEUt: Transport of Leucylleucine, Reversible | Leucylleucine [cytosol] ⇌ Leucylleucine [extracellular] | several | - | - | 24870542
PROGLYPEPT1tc: Transport of Prolylglycine by the Apical Pept1 Amino Acid Transporters | H+ [extracellular] + L-Prolinylglycine [extracellular] → H+ [cytosol] + L-Prolinylglycine [cytosol] | several | - | SLC15A1 | 7858848, 14965252, 14977407, 10330047
PROGLyt: Transport of Prolylglycine | L-Prolinylglycine [cytosol] ⇌ L-Prolinylglycine [extracellular] | several | - | - | 24870542
1a25DHVITD3TRn: Tanslocation of 1-Alpha, 25-Dihydroxyvitamin D3 to Nucleus | calcitriol [cytosol] → calcitriol [nucleus] | several | - | - | 16374421
RETABCtc: Vitamin Transport by ABCa4 | ATP [cytosol] + H2O [cytosol] + retinal [extracellular] → ADP [cytosol] + H+ [cytosol] + Pi [cytosol] + retinal [cytosol] | several | - | ABCA4 | -
RETINALt: Transport of Retinal | retinal [cytosol] ⇌ retinal [extracellular] | several | - | - | 24870542
PCRNte: Transport of O-Propanoylcarnitine | Na+ [cytosol] + O-propanoylcarnitine [cytosol] → Na+ [extracellular] + O-propanoylcarnitine [extracellular] | several | - | LOC112917084 | -
HC02149td: Transport of O-Propanoylcarnitine, Sodium Symport | O-propanoylcarnitine [cytosol] ⇌ O-propanoylcarnitine [extracellular] | several | - | - | -
PCRNtr: Transport of O-Propanoylcarnitine | O-propanoylcarnitine [extracellular] ⇌ O-propanoylcarnitine [cytosol] | several | - | - | -
LNELDCCRNte: Transport of 6Z,9Z-Octadecadienoylcarnitine | (6Z,9Z)-octadecadienoylcarnitine [cytosol] + Na+ [cytosol] → Na+ [extracellular] + (6Z,9Z)-octadecadienoylcarnitine [extracellular] | several | - | LOC112917084 | -
LNELDCCRNtr: Transport of 6Z,9Z-Octadecadienoylcarnitine | (6Z,9Z)-octadecadienoylcarnitine [extracellular] ⇌ (6Z,9Z)-octadecadienoylcarnitine [cytosol] | several | - | - | -
ODECRNte: Transport of L-Oleoylcarnitine | Na+ [cytosol] + octadecenoylcarnitine(5) [cytosol] → Na+ [extracellular] + octadecenoylcarnitine(5) [extracellular] | several | - | LOC112917084 | -
ODECRNtr: Transport of L-Oleoylcarnitine | octadecenoylcarnitine(5) [extracellular] ⇌ octadecenoylcarnitine(5) [cytosol] | several | - | - | -
STCRNte: Transport of O-Octadecanoyl-R-Carnitine | Na+ [cytosol] + stearoylcarnitine [cytosol] → Na+ [extracellular] + stearoylcarnitine [extracellular] | several | - | LOC112917084 | -
STCRNtr: Transport of O-Octadecanoyl-R-Carnitine | stearoylcarnitine [extracellular] ⇌ stearoylcarnitine [cytosol] | several | - | - | -
HDCECRNte: Transport of Palmitoleoyl-Carnitine | Na+ [cytosol] + palmitoleoyl-carnitine [cytosol] → Na+ [extracellular] + palmitoleoyl-carnitine [extracellular] | several | - | LOC112917084 | -
HDCECRNtr: Transport of Palmitoleoyl-Carnitine | palmitoleoyl-carnitine [extracellular] ⇌ palmitoleoyl-carnitine [cytosol] | several | - | - | -
ELAIDCRNte: Transport of Elaidic Carnitine, Sodium Symport | (9E)-octadecenoylcarnitine [cytosol] + Na+ [cytosol] ⇌ Na+ [extracellular] + (9E)-octadecenoylcarnitine [extracellular] | several | 3.1.1.4 | - | -
ELAIDCRNtd: Transport of Elaidic Carnitine by Diffusion | (9E)-octadecenoylcarnitine [cytosol] ⇌ (9E)-octadecenoylcarnitine [extracellular] | several | - | - | -
ELAIDCRNtr: Transport of Elaidic Carnitine | (9E)-octadecenoylcarnitine [extracellular] ⇌ (9E)-octadecenoylcarnitine [cytosol] | several | - | - | -
TTDCRNNAt: Transport of Tetradecanoyl Carnitine, Sodium Symport | Na+ [cytosol] + tetradecenoylcarnitine(5) [cytosol] ⇌ Na+ [extracellular] + tetradecenoylcarnitine(5) [extracellular] | several | 3.1.1.4 | - | -
TTDCRNtr: Transport of Tetradecanoyl Carnitine | tetradecenoylcarnitine(5) [extracellular] ⇌ tetradecenoylcarnitine(5) [cytosol] | several | - | - | -
12HPETATP: Transport of 12-Hydroperoxyeicosa-5, 8, 10, 14-Tetraenoate, by FATP | 12(S)-HPETE [cytosol] + ATP [cytosol] + H2O [cytosol] → 12(S)-HPETE [extracellular] + ADP [cytosol] + H+ [cytosol] + Pi [cytosol] | several | 3.1.1.4 | - | 9831619, 5555776, 23104810
12HPETUPKt: Transport of 12-Hydroperoxyeicosa-5, 8, 10, 14-Tetraenoate, by Diffusion | 12(S)-HPETE [extracellular] → 12(S)-HPETE [cytosol] | several | - | - | 17494091, 17164132, 8593700
15HPETATP: Transport of 15(S)-HPETE, Active Transport | 15(S)-HPETE [cytosol] + ATP [cytosol] + H2O [cytosol] → ADP [cytosol] + H+ [cytosol] + Pi [cytosol] + 15(S)-HPETE [extracellular] | several | 3.1.1.4 | - | 23104810
15HPETUPKt: Transport of 15(S)-HPETE, Diffusion | 15(S)-HPETE [extracellular] → 15(S)-HPETE [cytosol] | several | - | - | 17494091, 17164132, 8593700
5AOPt: Transport of 5-Amino-4-Oxopentanoate, Proton Symport | 5-aminolevulinate [cytosol] + 2 H+ [cytosol] ⇌ 2 H+ [extracellular] + 5-aminolevulinate [extracellular] | several | 3.1.1.4 | - | 11752223
5AOPt2: 5-Aminolevulinate Transport in via Proton Symport | H+ [extracellular] + 5-aminolevulinate [extracellular] → 5-aminolevulinate [cytosol] + H+ [cytosol] | several | - | - | 21749716
C14770ATP: Transport of 11, 12-EET, FATP | 11,12-EET [cytosol] + ATP [cytosol] + H2O [cytosol] → ADP [cytosol] + H+ [cytosol] + Pi [cytosol] + 11,12-EET [extracellular] | several | - | - | 23104810
C14770UPKt: Transport of 11, 12-EET, Diffusion | 11,12-EET [extracellular] → 11,12-EET [cytosol] | several | - | - | 17494091, 17164132, 8593700
C14771ATP: Transport of 14, 15-EET, Active Transport | 14,15-EET [cytosol] + ATP [cytosol] + H2O [cytosol] → ADP [cytosol] + H+ [cytosol] + Pi [cytosol] + 14,15-EET [extracellular] | several | - | - | 9831619, 5555776, 23104810
C14771UPKt: Transport of 14, 15-EET, Diffusion | 14,15-EET [extracellular] → 14,15-EET [cytosol] | several | - | - | 17494091, 17164132, 8593700
CE1243ATP: Transport of 12S-HHT, FATP | 12(S)-HHT [cytosol] + ATP [cytosol] + H2O [cytosol] → ADP [cytosol] + H+ [cytosol] + Pi [cytosol] + 12(S)-HHT [extracellular] | several | - | - | 24653705, 9831619, 5555776, 23104810
CE1243UPKt: Transport of 12S-HHT by Diffusion | 12(S)-HHT [extracellular] → 12(S)-HHT [cytosol] | several | - | - | 17494091, 17164132, 8593700
CE2537ATP: Transport of 15-Hydroxy- (8Z, 11Z, 13E)-Eicosatrienoate, Active Transport | 15(S)-HETrE [cytosol] + ATP [cytosol] + H2O [cytosol] → ADP [cytosol] + H+ [cytosol] + Pi [cytosol] + 15(S)-HETrE [extracellular] | several | - | - | 24653705, 9831619, 5555776, 23104810
CE2537ABCt: Transport of 15-Hydroxy- (8Z, 11Z, 13E)-Eicosatrienoate, Active | ATP [cytosol] + H2O [cytosol] + 15(S)-HETrE [extracellular] → 15(S)-HETrE [cytosol] + ADP [cytosol] + H+ [cytosol] + Pi [cytosol] | several | - | SLC27A5 or SLC27A4 or SLC27A1 or SLC27A2 or ENSVVUG00000028270 or SLC27A6 | 16868315, 17901542, 17495600
CE7082ATP: Transport of 15(S)-HEPE, Active Transport | 15(S)-HEPE [cytosol] + ATP [cytosol] + H2O [cytosol] → ADP [cytosol] + H+ [cytosol] + Pi [cytosol] + 15(S)-HEPE [extracellular] | several | - | - | 24653705, 9831619, 5555776, 23104810
CE7082UPKt: Transport of 15(S)-HEPE, Diffusion | 15(S)-HEPE [extracellular] → 15(S)-HEPE [cytosol] | several | - | - | 17494091, 17164132, 8593700
CE7172ATP: Transport of 14, 15-DIHETE, Active Transport | 14,15-DiHETE [cytosol] + ATP [cytosol] + H2O [cytosol] → ADP [cytosol] + H+ [cytosol] + Pi [cytosol] + 14,15-DiHETE [extracellular] | several | - | - | 24653705, 9831619, 5555776, 23104810
CE7172UPKt: Transport of 14, 15-DIHETE, Diffusion | 14,15-DiHETE [extracellular] → 14,15-DiHETE [cytosol] | several | - | - | 17494091, 17164132, 8593700
TXB2t: Transport of Thromboxane B2 | ATP [cytosol] + H2O [cytosol] + thromboxane B2 [cytosol] → ADP [cytosol] + H+ [cytosol] + Pi [cytosol] + thromboxane B2 [extracellular] | several | - | - | 15070098
PCSsec: Secretion of P-Cresol Sulfate | P-Cresol Sulfate [cytosol] → P-Cresol Sulfate [extracellular] | several | - | - | 21343587
PCSup: Uptake of P-Cresol Sulfate | P-Cresol Sulfate [extracellular] → P-Cresol Sulfate [cytosol] | several | - | - | 21343587
3HCINNMup: 3-Hydroxycinnamic Acid Uptake | 3-Hydroxycinnamic Acid [extracellular] → 3-Hydroxycinnamic Acid [cytosol] | several | - | - | 12904817
3HCINNMsec: 3-Hydroxycinanmic Acid Secretion | 3-Hydroxycinnamic Acid [cytosol] → 3-Hydroxycinnamic Acid [extracellular] | several | - | - | 12904817
3HPPAup: 3-Hydroxyphenylpropionic Acid Uptake | 3-Hydroxyphenylpropionic Acid (3-Hppa) [extracellular] → 3-Hydroxyphenylpropionic Acid (3-Hppa) [cytosol] | several | - | - | 12904817, 12663291
3HPPAsec: 3-Hydroxyphenylpropionic Acid Secretion | 3-Hydroxyphenylpropionic Acid (3-Hppa) [cytosol] → 3-Hydroxyphenylpropionic Acid (3-Hppa) [extracellular] | several | - | - | 12904817, 12663291
NORMETEt: Transport of L-Normetanephrine | normetanephrine [extracellular] ⇌ normetanephrine [cytosol] | several | - | - | 24870542
NORMETEVESSte: L-Normetanephrine Seceretion via Secretory Vesicle (ATP Driven) | 2 ATP [cytosol] + 2 H2O [cytosol] + 3 normetanephrine [cytosol] → 2 ADP [cytosol] + 2 H+ [cytosol] + 2 Pi [cytosol] + 3 normetanephrine [extracellular] | several | - | - | 21749716
ACNAMt2: N-Acetylneuraminate Proton Symport | H+ [extracellular] + N-acetylneuraminate [extracellular] → H+ [cytosol] + N-acetylneuraminate [cytosol] | several | 3.1.4.12 | - | 21749716
ACNAMtr: N-Acetylneuraminate Export | N-acetylneuraminate [cytosol] → N-acetylneuraminate [extracellular] | several | - | - | 25901891
PAIL_hs_SECt: Transport of 1-Phosphatidyl-1D-Myo-Inositol | PI pool [cytosol] → PI pool [extracellular] | several | - | - | 8145081
PAIL_hs_t1e: Transport of 1-Phosphatidyl-1D-Myo-Inositol, Vescicular | PI pool [extracellular] → PI pool [cytosol] | several | 3.6.3.44, 3.6.3.1 | - | 10856719
PAILPALM_HSSECt: Transport of 1-Palmitoylglycerophosphoinositol | 1-Palmitoylglycerophosphoinositol [cytosol] → 1-Palmitoylglycerophosphoinositol [extracellular] | several | - | - | 8145081
PAILPALM_HSt1e: Transport of 1-Palmitoylglycerophosphoinositol, Vescicular | 1-Palmitoylglycerophosphoinositol [extracellular] → 1-Palmitoylglycerophosphoinositol [cytosol] | several | - | - | 10856719
PAILR_HSSECt: Transport of 1-Arachidonoylglycerophosphoinositol | 1-Arachidonoylglycerophosphoinositol [cytosol] → 1-Arachidonoylglycerophosphoinositol [extracellular] | several | - | - | 8145081
PAILR_HSt1e: Transport of 1-Arachidonoylglycerophosphoinositol, Vescicular | 1-Arachidonoylglycerophosphoinositol [extracellular] → 1-Arachidonoylglycerophosphoinositol [cytosol] | several | - | - | 10856719
PAILSTE_HSSECt: Transport of 1-Stearoylglycerophosphoinositol | 1-Stearoylglycerophosphoinositol [cytosol] → 1-Stearoylglycerophosphoinositol [extracellular] | several | - | - | 8145081
PAILSTE_HSt1e: Transport of 1-Stearoylglycerophosphoinositol, Vescicular | 1-Stearoylglycerophosphoinositol [extracellular] → 1-Stearoylglycerophosphoinositol [cytosol] | several | - | - | 10856719
PCHLN225_HSABCt: Transport of 1-Docosahexenoylglycerophosphocholine (Delta 4, 7, 10, 13, 16, 19), Sn1-Lpc (22:6) | ATP [cytosol] + H2O [cytosol] + 1-Docosahexenoylglycerophosphocholine (Delta 4, 7, 10, 13, 16, 19), Sn1-Lpc (22:6) [cytosol] → ADP [cytosol] + H+ [cytosol] + Pi [cytosol] + 1-Docosahexenoylglycerophosphocholine (Delta 4, 7, 10, 13, 16, 19), Sn1-Lpc (22:6) [extracellular] | several | 3.6.3.44, 3.6.3.1 | ATP8B2 or ATP10A or ATP8B1 or ABCA1 | 9070263, 11355874, 25947375
PCHLN225_HSt1e: Transport of 1-Docosahexenoylglycerophosphocholine (Delta 4, 7, 10, 13, 16, 19), Sn1-Lpc (22:6), Vescicular | 1-Docosahexenoylglycerophosphocholine (Delta 4, 7, 10, 13, 16, 19), Sn1-Lpc (22:6) [extracellular] → 1-Docosahexenoylglycerophosphocholine (Delta 4, 7, 10, 13, 16, 19), Sn1-Lpc (22:6) [cytosol] | several | 3.6.3.44, 3.6.3.1 | - | 10856719
PCHOL2LINL_HSABCt: Transport of 2-Linoleoylglycerophosphocholine | ATP [cytosol] + H2O [cytosol] + 2-Linoleoylglycerophosphocholine [cytosol] → ADP [cytosol] + H+ [cytosol] + Pi [cytosol] + 2-Linoleoylglycerophosphocholine [extracellular] | several | 3.6.3.44, 3.6.3.1 | ATP8B2 or ATP10A or ATP8B1 or ABCA1 | 9070263, 11355874, 25947375
PCHOL2LINL_HSt1e: Transport of 2-Linoleoylglycerophosphocholine, Vescicular | 2-Linoleoylglycerophosphocholine [extracellular] → 2-Linoleoylglycerophosphocholine [cytosol] | several | - | - | 10856719
PCHOL2OLE_HSABCt: Transport of 2-Oleoylglycerophosphocholine | ATP [cytosol] + H2O [cytosol] + 2-Oleoylglycerophosphocholine [cytosol] → ADP [cytosol] + H+ [cytosol] + Pi [cytosol] + 2-Oleoylglycerophosphocholine [extracellular] | several | 3.6.3.44, 3.6.3.1 | ATP8B2 or ATP10A or ATP8B1 or ABCA1 | 9070263, 11355874, 25947375
PCHOL2OLE_HSt1e: Transport of 2-Oleoylglycerophosphocholine, Vescicular | 2-Oleoylglycerophosphocholine [extracellular] → 2-Oleoylglycerophosphocholine [cytosol] | several | - | - | 10856719
PCHOL2STE_HSABCt: Transport of 2-Stearoylglycerophosphocholine | ATP [cytosol] + H2O [cytosol] + 2-Stearoylglycerophosphocholine [cytosol] → ADP [cytosol] + H+ [cytosol] + Pi [cytosol] + 2-Stearoylglycerophosphocholine [extracellular] | several | 3.6.3.44, 3.6.3.1 | ATP8B2 or ATP10A or ATP8B1 or ABCA1 | 9070263, 11355874, 25947375
PCHOL2STE_HSt1e: Transport of 2-Stearoylglycerophosphocholine, Vescicular | 2-Stearoylglycerophosphocholine [extracellular] → 2-Stearoylglycerophosphocholine [cytosol] | several | - | - | 10856719
PCHOLAR_HSABCt: Transport of 1-Arachidonoyl-Glycero-3-Phosphocholine | ATP [cytosol] + H2O [cytosol] + 1-Arachidonoyl-Glycero-3-Phosphocholine [cytosol] → ADP [cytosol] + H+ [cytosol] + Pi [cytosol] + 1-Arachidonoyl-Glycero-3-Phosphocholine [extracellular] | several | 3.6.3.44, 3.6.3.1 | ATP8B2 or ATP10A or ATP8B1 or ABCA1 | 9070263, 11355874, 25947375
PCHOLAR_HSt1e: Transport of 1-Arachidonoyl-Glycero-3-Phosphocholine, Vescicular | 1-Arachidonoyl-Glycero-3-Phosphocholine [extracellular] → 1-Arachidonoyl-Glycero-3-Phosphocholine [cytosol] | several | - | - | 10856719
PCHOLDOC_HSABCt: Transport of 1-Docosahexaenoylglycerophosphocholine | ATP [cytosol] + H2O [cytosol] + 1-Docosahexaenoylglycerophosphocholine [cytosol] → ADP [cytosol] + H+ [cytosol] + Pi [cytosol] + 1-Docosahexaenoylglycerophosphocholine [extracellular] | several | 3.6.3.44, 3.6.3.1 | ATP8B2 or ATP10A or ATP8B1 or ABCA1 | 9070263, 11355874, 25947375
PCHOLDOC_HSt1e: Transport of 1-Docosahexaenoylglycerophosphocholine, Vescicular | 1-Docosahexaenoylglycerophosphocholine [extracellular] → 1-Docosahexaenoylglycerophosphocholine [cytosol] | several | - | - | 10856719
PCHOLEIC_HSABCt: Transport of 1-Eicosadienoylglycerophosphocholine (Delta 11, 14) | ATP [cytosol] + H2O [cytosol] + 1-Eicosadienoylglycerophosphocholine (Delta 11,14) [cytosol] → ADP [cytosol] + H+ [cytosol] + Pi [cytosol] + 1-Eicosadienoylglycerophosphocholine (Delta 11,14) [extracellular] | several | 3.6.3.44, 3.6.3.1 | ATP8B2 or ATP10A or ATP8B1 or ABCA1 | 9070263, 11355874, 25947375
PCHOLEIC_HSt1e: Transport of 1-Eicosadienoylglycerophosphocholine (Delta 11, 14), Vescicular | 1-Eicosadienoylglycerophosphocholine (Delta 11,14) [extracellular] → 1-Eicosadienoylglycerophosphocholine (Delta 11,14) [cytosol] | several | - | - | 10856719
PCHOLET_HSABCt: Transport of 1-Eicosatrienoylglycerophosphocholine (Delta 11, 14, 17) | ATP [cytosol] + H2O [cytosol] + 1-Eicosatrienoylglycerophosphocholine (Delta 11, 14, 17) [cytosol] → ADP [cytosol] + H+ [cytosol] + Pi [cytosol] + 1-Eicosatrienoylglycerophosphocholine (Delta 11, 14, 17) [extracellular] | several | 3.6.3.44, 3.6.3.1 | ATP8B2 or ATP10A or ATP8B1 or ABCA1 | 9070263, 11355874, 25947375
PCHOLET_HSt1e: Transport of 1-Eicosatrienoylglycerophosphocholine (Delta 11, 14, 17), Vescicular | 1-Eicosatrienoylglycerophosphocholine (Delta 11, 14, 17) [extracellular] → 1-Eicosatrienoylglycerophosphocholine (Delta 11, 14, 17) [cytosol] | several | - | - | 10856719
PCHOLHEP_HSABCt: Transport of 1-Heptadecanoylglycerophosphocholine | ATP [cytosol] + H2O [cytosol] + 1-Heptadecanoylglycerophosphocholine [cytosol] → ADP [cytosol] + H+ [cytosol] + Pi [cytosol] + 1-Heptadecanoylglycerophosphocholine [extracellular] | several | 3.6.3.44, 3.6.3.1 | ATP8B2 or ATP10A or ATP8B1 or ABCA1 | 9070263, 11355874, 25947375
PCHOLHEP_HSt1e: Transport of 1-Heptadecanoylglycerophosphocholine, Vescicular | 1-Heptadecanoylglycerophosphocholine [extracellular] → 1-Heptadecanoylglycerophosphocholine [cytosol] | several | - | - | 10856719
PCHOLLINL_HSABCt: Transport of 1-Linoleoylglycerophosphocholine (Delta 9, 12) | ATP [cytosol] + H2O [cytosol] + 1-Linoleoylglycerophosphocholine (Delta 9,12) [cytosol] → ADP [cytosol] + H+ [cytosol] + Pi [cytosol] + 1-Linoleoylglycerophosphocholine (Delta 9,12) [extracellular] | several | 3.6.3.44, 3.6.3.1 | ATP8B2 or ATP10A or ATP8B1 or ABCA1 | 9070263, 11355874, 25947375
PCHOLLINL_HSt1e: Transport of 1-Linoleoylglycerophosphocholine (Delta 9, 12), Vescicular | 1-Linoleoylglycerophosphocholine (Delta 9,12) [extracellular] → 1-Linoleoylglycerophosphocholine (Delta 9,12) [cytosol] | several | 3.6.3.44, 3.6.3.1 | - | 10856719
PCHOLMYR_HsABCt: Transport of 1-Myristoylglycerophosphocholine | ATP [cytosol] + H2O [cytosol] + 1-Myristoylglycerophosphocholine [cytosol] → ADP [cytosol] + H+ [cytosol] + Pi [cytosol] + 1-Myristoylglycerophosphocholine [extracellular] | several | 3.6.3.44, 3.6.3.1 | ATP8B2 or ATP10A or ATP8B1 or ABCA1 | 9070263, 11355874, 25947375
PCHOLMYR_Hst1e: Transport of 1-Myristoylglycerophosphocholine, Vescicular | 1-Myristoylglycerophosphocholine [extracellular] → 1-Myristoylglycerophosphocholine [cytosol] | several | - | - | 10856719
PCHOLN15_HSABCt: Transport of 1-Pentadecanoylglycerophosphocholine, Sn1-Lpc (15:0) | ATP [cytosol] + H2O [cytosol] + 1-Pentadecanoylglycerophosphocholine, Sn1-Lpc (15:0) [cytosol] → ADP [cytosol] + H+ [cytosol] + Pi [cytosol] + 1-Pentadecanoylglycerophosphocholine, Sn1-Lpc (15:0) [extracellular] | several | 3.6.3.44, 3.6.3.1 | ATP8B2 or ATP10A or ATP8B1 or ABCA1 | 9070263, 11355874, 25947375
PCHOLN15_HSt1e: Transport of 1-Pentadecanoylglycerophosphocholine, Sn1-Lpc (15:0), Vescicular | 1-Pentadecanoylglycerophosphocholine, Sn1-Lpc (15:0) [extracellular] → 1-Pentadecanoylglycerophosphocholine, Sn1-Lpc (15:0) [cytosol] | several | - | - | 10856719